Cochliobolus victoriae FI3 v2.0 (Cocvi2)

Carbohydrate-active enzymes of this genome, by CAZy family (JGI protein ids).
Taxonomy ID: 930091
Lineage: cellular organisms; Eukaryota; Opisthokonta; Fungi; Dikarya; Ascomycota; saccharomyceta; Pezizomycotina; leotiomyceta; dothideomyceta; Dothideomycetes; Pleosporomycetidae; Pleosporales; Pleosporineae; Pleosporaceae; Bipolaris; Bipolaris victoriae
PMID: 32929037
Glycoside Hydrolases (GH) in 270 proteins; GlycosylTransferases (GT) in 104 proteins; Polysaccharide Lyases (PL) in 17 proteins; Carbohydrate Esterases (CE) in 43 proteins; Auxiliary Activitys (AA) in 95 proteins; Carbohydrate-Binding Modules (CBM) in 78 proteins

GH1
  73571
  335304
  399768
GH2
  336542
  986
  320739
  268691
  291193
GH3
  278370
  339268
  15387
  333625
  339099
  360477
  363172
  367467
  249613
  249270
  320852
  335324
  367180
  259334
  398269
GH5
  294873
  334454
  399338
  258096
  296850
  316928
  354355
  357661
  398107
  8096
  389715
  21436
  352382
  277766
  324807
  379275
GH6
  355225
  65589
  251806
GH7
  355707
  394565
  353130
  327950
  380327
  290717
GH10
  118364
  393085
  291273
  64782
GH11
  342484
  365148
  377261
  363724
  357589
GH12
  100621
  378991
  245450
GH13
  363565
  320284
  326425
  380417
GH13+CBM20
  137888
GH13+GH133
  311875
GH15
  264226
  91484
GH16
  171280
  354648
  289338
  381436
  260643
  349054
  182884
  376446
  285724
  43572
  356256
  340566
  319744
  37781
  387877
GH17
  248442
  333197
  267397
  390206
  5734
  340253
  267378
GH18
  254887
  330427
  335266
  296432
  255863
  311057
  367571
  363573
GH20
  323864
  335824
  249597
GH27
  180042
  252313
GH27+CBM35
  324742
GH27+CBM35+GH2
  277628
GH28
  402234
  396932
  295724
  361199
GH29
  300273
GH30
  386602
  399591
  282290
GH31
  291456
  268334
  328676
  391411
  284301
  402218
  327530
  318769
  399191
  268191
GH32
  334706
  104702
  135859
GH33
  399252
GH35
  401837
  329611
  278961
  392110
GH36
  256635
  359252
GH37
  262987
  337874
GH38
  400553
GH39
  325816
GH43
  289567
  356097
  377976
  340110
  394633
  328992
GH43+CBM35
  300817
  287368
GH43+CBM6
  296298
GH43+CBM91
  288437
  263991
  400873
  334687
  401191
  382269
  383916
  280389
GH43+GH43
  271812
GH45
  266576
  352348
  36038
GH47
  338170
  358261
  338102
  324212
  320577
  325908
  328816
  100540
  22872
  327411
GH51
  328097
  252758
GH53
  25000
GH54+CBM42
  359649
GH55
  56474
  339890
  363645
GH55+CBM50
  392521
GH62
  314955
  330778
GH63
  389446
  340147
GH64
  244832
GH65+CBMnc
  56653
GH67
  363075
GH71
  7003
GH72
  319339
  401494
  7033
  152161
  380344
GH72+CBM43
  378954
  4024
GH76
  316329
  269258
  266399
  337034
  328957
  363631
  264573
  353580
GH78
  366594
  278397
  387732
  368966
GH79
  376212
  337733
  5369
GH81
  284747
  389724
GH85
  318495
GH88
  328436
GH92
  357268
  282015
  313550
  277634
  398255
GH93
  337011
  401881
  389570
GH94
  324914
GH95
  399800
  245661
GH105
  331278
  333970
  321716
GH114
  73859
GH115
  39328
  268178
GH125
  322269
  397750
  320375
GH128
  89668
  332955
  386629
  284745
  80622
GH131
  266101
  330428
GH132
  372417
GH135
  348131
  320409
GH142
  321934
GH146
  373680
GH152+GH2
  363519
GH154
  328333
  367717
GHnc
  30135
  324954
  353649
  350338
  176263
  342368
  383279
  397979
GT1
  337173
  398268
  294213
  324773
  346429
  334457
  334714
  325433
  396284
  265796
GT2
  136747
  345044
  250403
  136791
  356704
  367701
  308650
  375224
  347437
  356403
  291608
  356911
  71748
  279452
  178087
  402354
GT3
  366346
GT4
  321849
  319939
  389642
  272368
  300778
GT8
  276421
  295674
  330423
  333017
  366126
  323867
  288388
GT15
  401516
  353797
  263351
  151735
GT20
  323052
  127236
  119999
GT21
  399773
GT22
  364634
  391826
  333025
  310132
GT24
  322477
GT32
  165839
  326996
  391904
  96292
  110874
  379822
GT33
  130667
GT34
  315319
  177361
  320872
  393287
GT35
  399100
GT39
  188684
  60932
  367328
GT41
  138978
GT48
  246525
GT50
  294567
GT57
  248185
  274725
GT58
  319629
GT59
  286995
GT62
  110305
  353151
  335658
GT66
  332181
GT69
  288553
  351567
GT71
  329696
GT76
  290305
GT90
  374290
  293652
  276730
GTnc
  28109
  336396
  360231
  174022
  196796
  356455
  96246
  399888
  378337
  340922
  370644
  349712
  320338
  383268
  400749
  69745
  258946
  124701
  344746
PL1
  246459
  319907
  331644
  375806
  337989
  107562
PL3
  374907
  253640
  39587
  370662
PL3+CBM1
  396369
PL4
  333697
  282337
  285335
  264598
PL26
  334925
PL42
  329239
CE1
  243274
  321625
  318901
  160671
CE3
  387269
CE4
  256995
  324649
  384600
  356373
CE4+CBM18+CBM18+CBM18+CBM18
  400109
CE5
  320837
  186435
  394634
  264249
  335625
  345807
  34405
  389838
  68554
  361155
  27970
  341923
  346576
  251363
CE8
  337991
  109353
  320229
CE9
  339269
  336935
CE12
  358182
  351448
  323177
CE15
  155808
CE16
  49570
  145205
CEnc
  291143
  18318
  339664
AA1
  334863
  254173
  245379
  322241
  31841
  381984
  253537
  388487
  282607
AA2
  384692
  395860
  395132
  371919
  355610
  98900
AA3
  243652
  328012
  361869
  322037
  358454
  384364
  258186
  397412
  364731
  243472
  320276
  337987
  360876
  334155
  301041
  280788
  279511
  310122
  328184
  333229
  121483
  279573
  394777
  336965
  388982
  325047
  291488
  327376
AA4
  248411
AA5
  396285
  313496
  301003
  324878
AA6
  332544
AA7
  264873
  361679
AA8
  386344
AA8+AA12
  358741
AA8+AA3+CBM1
  31350
  399600
AA9
  311546
  247349
  320773
  394893
  373973
  329749
  361248
  257524
  337008
  343588
  45234
  270277
  64924
  85937
  308701
  397676
  255815
  159831
  273083
AA9+CBM1
  295396
  355942
  14736
  378764
  257105
AA11
  321899
  366048
  189966
  329391
  366051
  357980
AA12
  324610
  253644
AA13+CBM20
  390817
AA16
  319912
AAnc
  97558
CBM1
  19002
  321050
CBM1+GH10
  69195
  295233
CBM18
  376819
  375661
CBM18+AA7
  281041
CBM18+CBM18+CBM18
  277972
CBM18+CBM18+CBM18+AA5
  256362
CBM18+CBM18+GH18
  373671
  30670
  382507
  359718
  293434
CBM18+CBM18+GH18+CBM18+CBM18
  300803
CBM18+CE4
  314632
CBM18+CE4+CBM18+CBM18
  402631
  395141
CBM18+CE4+CBM18+CBM18+CBM18
  340012
CBM18+GH16
  342159
CBM18+GH18
  357064
  396591
CBM21
  125941
CBM35+GH26
  361254
CBM48
  253348
  1938
CBM48+GH13
  63829
CBM50
  380720
  322219
  375795
  334808
  357063
  179664
CBM50+CBM50
  391246
  382006
  365082
  337801
CBM50+CBM50+CBM18+GH18
  402928
CBM50+CBM50+CBM50
  278382
CBM50+CBM50+CBM50+CBM50
  329073
  368346
CBM50+CBM50+CBM50+CBM50+CBM50
  369752
  3348
CBM50+CBM50+CBM50+CBM50+CBM50+CBM50
  257390
CBM63
  355109
  347258
CBM87+CE18
  262006
CBMnc
  346725